Homologous recombination - Clostridium sporogenes
KEGG pathway cld03440
Organism: Clostridium sporogenes (Prokaryotes > Bacteria > Clostridia > Clostridium)
Genes are placed on KEGG's reference pathway by orthology. The organism may not use every step.
Class: Genetic Information Processing > Replication and repair

Homologous recombination (HR) is essential for the accurate repair of DNA double-strand breaks (DSBs), potentially lethal lesions. HR takes place in the late S-G2 phase of the cell cycle and involves the generation of a single-stranded region of DNA, followed by strand invasion, formation of a Holliday junction, DNA synthesis using the intact strand as a template, branch migration and resolution. It is investigated that RecA/Rad51 family proteins play a central role. The breast cancer susceptibility protein Brca2 and the RecQ helicase BLM (Bloom syndrome mutated) are tumor suppressors that maintain genome integrity, at least in part, through HR.

## Genes
- recJ1 (CLSPO_c28370): single-stranded-DNA-specific exonuclease RecJ [K07462; EC 3.1.-.-]
- ssb (CLSPO_c04270): single-stranded DNA-binding protein Ssb [K03111]
- ssb3 (CLSPO_c38210): single-stranded DNA-binding protein 3 [K03111]
- recF1 (CLSPO_c00040): DNA replication and repair protein RecF [K03629]
- recO (CLSPO_c30350): DNA repair protein RecO [K03584]
- recR (CLSPO_c00360): recombination protein RecR [K06187]
- CLSPO_c25040: RecA/RadA recombinase [K03553]
- polA (CLSPO_c31040): DNA polymerase I [K02335; EC 2.7.7.7]
- ruvA (CLSPO_c31650): holliday junction ATP-dependent DNA helicase RuvA [K03550]
- ruvB (CLSPO_c31640): holliday junction ATP-dependent DNA helicase RuvB [K03551; EC 5.6.2.4]
- recG (CLSPO_c25900): ATP-dependent DNA helicase RecG [K03655; EC 5.6.2.4]
- CLSPO_c02020: RecD/TraA family helicase [K03581; EC 3.1.11.5]
- dnaE (CLSPO_c35300): DNA polymerase III subunit alpha [K02337; EC 2.7.7.7]
- polC (CLSPO_c25230): DNA polymerase III PolC-type [K03763; EC 2.7.7.7]
- dnaN (CLSPO_c00020): DNA polymerase III subunit beta [K02338; EC 2.7.7.7]
- dnaX (CLSPO_c00340): DNA polymerase III subunit gamma/tau [K02343; EC 2.7.7.7]
- holA (CLSPO_c30590): DNA polymerase III, delta subunit [K02340; EC 2.7.7.7]
- CLSPO_c00840: DNA polymerase III subunit delta' [K02341; EC 2.7.7.7]
- CLSPO_c02860: DNA polymerase III, epsilon subunit [K02342; EC 2.7.7.7]
- priA (CLSPO_c26050): primosomal protein N' [K04066; EC 5.6.2.4]
